# evm.TU.supercontig_5.165 targets

Organism: Carica papaya
Source: PlantRegMap
Method: promoter motif matches that lie in conserved elements or pass the FunTFBS conservation filter

Targets with a functional binding site (FunTFBS) (11):
evm.TU.supercontig_14.250 evm.TU.supercontig_152.67 evm.TU.supercontig_1921.2 evm.TU.supercontig_126.29 evm.TU.supercontig_1476.1 evm.TU.supercontig_5.202 evm.TU.supercontig_9.45 evm.TU.supercontig_1.213 evm.TU.supercontig_3.391 evm.TU.supercontig_70.109 evm.TU.supercontig_129.51

Targets with a motif in a conserved element (34):
evm.TU.contig_29663, evm.TU.supercontig_0.170, evm.TU.supercontig_1183.1, evm.TU.supercontig_12.77, evm.TU.supercontig_125.48, evm.TU.supercontig_14.213, evm.TU.supercontig_150.54, evm.TU.supercontig_1540.1, evm.TU.supercontig_166.52, evm.TU.supercontig_175.9, evm.TU.supercontig_18.130, evm.TU.supercontig_181.24, evm.TU.supercontig_19.152, evm.TU.supercontig_2.327, evm.TU.supercontig_2.379, evm.TU.supercontig_258.5, evm.TU.supercontig_28.31, evm.TU.supercontig_29.146, evm.TU.supercontig_30.5, evm.TU.supercontig_45.4, evm.TU.supercontig_50.2, evm.TU.supercontig_53.26, evm.TU.supercontig_53.56, evm.TU.supercontig_53.57, evm.TU.supercontig_56.78,
evm.TU.supercontig_59.52, evm.TU.supercontig_6.398, evm.TU.supercontig_62.13, evm.TU.supercontig_7.15, evm.TU.supercontig_7.192, evm.TU.supercontig_77.108, evm.TU.supercontig_81.26, evm.TU.supercontig_83.10, evm.TU.supercontig_88.19
